Organism: Davidia involucrata
Source: MapMan bin assignment (PLAZA 5.0)

Genes assigned to this bin (13):
Dinv14121, Dinv15784, Dinv24069, Dinv25938, Dinv26895, Dinv31383, Dinv35684, Dinv37237, Dinv39238, Dinv40141, Dinv41923, Dinv44277, Dinv44980

MapMan bin: Protein modification > phosphorylation > protein serine/threonine phosphatase superfamily > PPM/PP2C Mn/Mg-dependent phosphatase families > clade D phosphatase
Identifier: 18.4.25.2.4
Parent bin: Protein modification > phosphorylation > protein serine/threonine phosphatase superfamily > PPM/PP2C Mn/Mg-dependent phosphatase families
